1914243.6 (emmamglass/ProbioticsAndWomensHealth): Pyrimidine metabolism
Organism: Citrobacter europaeus
76 reactions and 80 genes.
The model file names no subsystems; reactions are grouped by the subsystem or pathway that their identifiers have in BiGG, VMH, KEGG or MetaCyc, so a group may be only a fragment of its pathway.
The model names genes by KEGG entries, such as cfar:CI104_16415. These are probably homologs, not this organism's own genes.

- H2O + 2 ATP + L-Glutamine + H2CO3 → 2 ADP + Phosphate + Carbamoylphosphate + L-Glutamate + 2 H+ in the cytosol. CARBPSYN-RXN (EC 6.3.5.5), encoded by cfar:CI104_16415 or cbra:A6J81_13240 or cbra:A6J81_13235 or haxi:HAALTHF_04080n.
- L-Aspartate + Carbamoylphosphate → N-Carbamoyl-L-aspartate + Phosphate + H+ in the cytosol. ASPCARBTRANS-RXN (EC 2.1.3.2), encoded by smag:AN936_04810 or cbra:A6J81_14105 or cbra:A6J81_14100.
- H+ + N-Carbamoyl-L-aspartate ⇌ S-Dihydroorotate + H2O in the cytosol. Dihydroorotase (EC 3.5.2.3), encoded by cbra:A6J81_07330 or cbra:A6J81_14250.
- NAD + S-Dihydroorotate ⇌ Orotate + NADH + H+ in the cytosol. (S)-Dihydroorotate:Nad+ Oxidoreductase (EC 1.3.1.14, 1.3.3.2), encoded by metc:MTCT_1105 or mma:MM_1745.
- Orotidylic acid + PPi + H+ ⇌ PRPP + Orotate in the cytosol. OPRT (EC 2.4.2.10), encoded by cbra:A6J81_17740.
- Uracil + PRPP → PPi + H+ + UMP in the cytosol. UMP diphosphorylase (EC 2.4.2.9), encoded by cbra:A6J81_23910.
- UMP + ATP + H+ ⇌ UDP + ADP in the cytosol. Ump Kinase (EC 2.7.4.14, 2.7.4.22, 2.7.4.4), encoded by cbra:A6J81_12495 or cbra:A6J81_08215.
- Uridine + ITP ⇌ IDP + H+ + UMP in the cytosol. ITP:uridine 5'-phosphotransferase (EC 2.7.1.48), encoded by cfd:CFNIH1_21570 or dfs:HGD76_05400.
- ITP + Cytidine ⇌ CMP + H+ + IDP in the cytosol. ITP:cytidine 5'-phosphotransferase (EC 2.7.1.48), encoded by cfd:CFNIH1_21570 or dfs:HGD76_05400.
- Uridine + dUTP ⇌ dUDP + H+ + UMP in the cytosol. dUTP:uridine 5'-phosphotransferase (EC 2.7.1.48), encoded by cfd:CFNIH1_21570 or dfs:HGD76_05400.
- dGTP + Uridine ⇌ dGDP + H+ + UMP in the cytosol. dGTP:uridine 5'-phosphotransferase (EC 2.7.1.48), encoded by cfd:CFNIH1_21570 or dfs:HGD76_05400.
- GTP + Uridine ⇌ GDP + H+ + UMP in the cytosol. GTP:uridine 5'-phosphotransferase (EC 2.7.1.48), encoded by cfd:CFNIH1_21570 or dfs:HGD76_05400.
- UTP + Uridine ⇌ UDP + H+ + UMP in the cytosol. UTP:uridine 5'-phosphotransferase (EC 2.7.1.48), encoded by cfd:CFNIH1_21570 or dfs:HGD76_05400.
- Uridine + dCTP ⇌ H+ + UMP + dCDP in the cytosol. dCTP:uridine 5'-phosphotransferase (EC 2.7.1.48), encoded by cfd:CFNIH1_21570 or dfs:HGD76_05400.
- Uridine + TTP ⇌ H+ + UMP + dTDP in the cytosol. dTTP:uridine 5'-phosphotransferase (EC 2.7.1.48), encoded by cfd:CFNIH1_21570 or dfs:HGD76_05400.
- ATP + Uridine ⇌ ADP + H+ + UMP in the cytosol. ATP:uridine 5'-phosphotransferase (EC 2.7.1.48), encoded by cfd:CFNIH1_21570 or dfs:HGD76_05400.
- dATP + Uridine ⇌ H+ + UMP + dADP in the cytosol. dATP:uridine 5'-phosphotransferase (EC 2.7.1.48), encoded by cfd:CFNIH1_21570 or dfs:HGD76_05400.
- H2O + UMP → Phosphate + Uridine in the cytosol. Rxnqt-4150 (EC 3.1.3.5), encoded by cbra:A6J81_22265 or cbra:A6J81_18920 or bpf:BpOF4_13975 or cbra:A6J81_16005 or bih:BIP78_1623 or caf:AL524_09355 or cyo:CD187_17845 or cbra:A6J81_06990 or cbra:A6J81_07005 or cbra:A6J81_13600 or hip:CGSHiEE_04680 or nmk:CHR53_23625.
- H2O + H+ + Cytidine ⇌ NH3 + Uridine in the cytosol. Cytidine Deaminase (EC 3.5.4.5), encoded by dau:Daud_2046 or cbra:A6J81_00310.
- Phosphate + Uridine ⇌ Uracil + Ribose 1-phosphate in the cytosol. Uridine:Phosphate Alpha-D-Ribosyltransferase (EC 2.4.2.2, 2.4.2.3), encoded by cbra:A6J81_16915 or cwe:CO701_21610 or cfd:CFNIH1_12020.
- Deoxyuridine + Phosphate ⇌ Uracil + deoxyribose-1-phosphate in the cytosol. deoxyuridine:orthophosphate 2-deoxy-D-ribosyltransferase (EC 2.4.2.1, 2.4.2.23, 2.4.2.3), encoded by cbra:A6J81_07710 or apv:Apar_0977 or cbra:A6J81_16915 or sty:STY4921 or cwe:CO701_21610 or cbra:A6J81_13555.
- Uracil + ribose-5-phosphate ⇌ Pseudouridine 5'-phosphate + H2O in the cytosol. 5-ribosyluracil 5-phosphate synthetase (EC 3.2.-.-, 4.2.1.70), encoded by cfd:CFNIH1_22100.
- Pseudouridine + ATP ⇌ ADP + H+ + Pseudouridine 5'-phosphate in the cytosol. ATP:pseudouridine 5'-phosphotransferase (EC 2.7.1.83), encoded by cbra:A6J81_00205 or cbra:A6J81_00190.
- Hydrouracil + NAD ⇌ NADH + H+ + Uracil in the cytosol. 5,6-Dihydrouracil:NAD+ oxidoreductase (EC 1.3.1.1), encoded by cbra:A6J81_00290 or cbra:A6J81_00295.
- Phosphate + Thymidine ⇌ deoxyribose-1-phosphate + Thymine in the cytosol. Thymidine:Phosphate Deoxy-Alpha-D-Ribosyltransferase (EC 2.4.2.2, 2.4.2.4), encoded by cfd:CFNIH1_12020 or cbra:A6J81_13555.
- Dihydrothymine + NAD ⇌ Thymine + NADH + H+ in the cytosol. 5,6-Dihydrothymine:NAD+ oxidoreductase (EC 1.3.1.1), encoded by cbra:A6J81_00290 or cbra:A6J81_00295.
- 5-Methylcytosine + H2O + H+ ⇌ Thymine + NH3 in the cytosol. 5-Methylcytosine aminohydrolase (EC 3.5.4.1), encoded by cbra:A6J81_19780 or hadh:FRZ61_25300.
- Cytosine + Ribose 1-phosphate → Phosphate + Cytidine in the cytosol. Cytidine:orthophosphate alpha-D-ribosyltransferase (EC 2.4.2.2), encoded by cfd:CFNIH1_12020.
- dCTP + Cytidine ⇌ CMP + dCDP + H+ in the cytosol. dCTP:cytidine 5'-phosphotransferase (EC 2.7.1.48), encoded by cfd:CFNIH1_21570 or dfs:HGD76_05400.
- CDP + trdrd ⇌ H2O + dCDP + trdox in the cytosol. 2'-Deoxycytidine diphosphate:oxidized-thioredoxin 2'-oxidoreductase (EC 1.17.4.1), encoded by jpo:G7058_09485 or cbra:A6J81_22855 or cbra:A6J81_24995 or cbra:A6J81_22860 or cbra:A6J81_24990 or mmc:Mmcs_1085.
- ATP + H+ + dCMP ⇌ ADP + dCDP in the cytosol. Cytidylate Kinase (EC 2.7.4.14, 2.7.4.25), encoded by cbra:A6J81_08215.
- ATP + dCDP ⇌ ADP + dCTP in the cytosol. Dcdp Phosphotransferase (EC 2.7.4.6), encoded by cfd:CFNIH1_23965.
- H2O + H+ + dCTP ⇌ NH3 + dUTP in the cytosol. Dctp Deaminase (EC 3.5.4.13), encoded by cbra:A6J81_00740.
- dUTP + H2O → dUMP + PPi + 2 H+ in the cytosol. Dutp Pyrophosphatase (EC 3.6.1.19, 3.6.1.23), encoded by cbra:A6J81_21270 or gct:GC56T3_0826 or cko:CKO_05097.
- H2O + dUMP → Phosphate + Deoxyuridine in the cytosol. 5'-Nucleotidase (Dump) (EC 3.1.3.5), encoded by cbra:A6J81_22265 or cbra:A6J81_18920 or bpf:BpOF4_13975 or cbra:A6J81_16005 or bih:BIP78_1623 or cbra:A6J81_24770 or caf:AL524_09355 or cyo:CD187_17845 or cbra:A6J81_06990 or cbra:A6J81_07005 or cbra:A6J81_13600 or hip:CGSHiEE_04680 or nmk:CHR53_23625.
- H2O + H+ + Deoxycytidine ⇌ NH3 + Deoxyuridine in the cytosol. Deoxycytidine aminohydrolase (EC 3.5.4.14, 3.5.4.5), encoded by dau:Daud_2046 or cbra:A6J81_00310.
- ATP + Deoxyuridine ⇌ ADP + H+ + dUMP in the cytosol. ATP:deoxyuridine 5'-phosphotransferase (EC 2.7.1.21), encoded by cbra:A6J81_05805.
- 5-10-Methylenetetrahydrofolate + dUMP → dTMP + Dihydrofolate in the cytosol. 5,10-Methylenetetrahydrofolate:dUMP C-methyltransferase (EC 2.1.1.45), encoded by cbra:A6J81_21915.
- dTMP + H2O → Thymidine + Phosphate in the cytosol. 5'-nucleotidase (dTMP) (EC 3.1.3.35, 3.1.3.5), encoded by cbra:A6J81_22265 or cbra:A6J81_18920 or bpf:BpOF4_13975 or cbra:A6J81_16005 or bih:BIP78_1623 or cbra:A6J81_24770 or caf:AL524_09355 or cyo:CD187_17845 or cbra:A6J81_06990 or cbra:A6J81_07005 or cbra:A6J81_13600 or hip:CGSHiEE_04680 or nmk:CHR53_23625.
- Thymidine + ATP ⇌ dTMP + ADP + H+ in the cytosol. ATP:thymidine 5'-phosphotransferase (EC 2.7.1.21), encoded by cbra:A6J81_05805.
- ATP + H+ + dTMP ⇌ ADP + dTDP in the cytosol. Thymidylate Kinase (EC 2.7.4.12, 2.7.4.13, 2.7.4.9), encoded by cbra:A6J81_07065.
- TTP + Cytidine ⇌ dTDP + CMP + H+ in the cytosol. dTTP:cytidine 5'-phosphotransferase (EC 2.7.1.48), encoded by cfd:CFNIH1_21570 or dfs:HGD76_05400.
- ATP + dTDP ⇌ ADP + TTP in the cytosol. Dtdp Phosphotransferase (EC 2.7.4.6), encoded by cfd:CFNIH1_23965.
- ATP + H+ + dUMP ⇌ ADP + dUDP in the cytosol. ATP:dUMP phosphotransferase (EC 2.7.4.4, 2.7.4.9), encoded by cbra:A6J81_07065.
- dUTP + Cytidine ⇌ CMP + H+ + dUDP in the cytosol. dUTP:cytidine 5'-phosphotransferase (EC 2.7.1.48), encoded by cfd:CFNIH1_21570 or dfs:HGD76_05400.
- UDP + trdrd ⇌ H2O + dUDP + trdox in the cytosol. 2'-Deoxyuridine 5'-diphosphate:oxidized-thioredoxin (EC 1.17.4.1), encoded by jpo:G7058_09485 or cbra:A6J81_22855 or cbra:A6J81_24995 or cbra:A6J81_22860 or cbra:A6J81_24990 or mmc:Mmcs_1085.
- ATP + dUDP ⇌ ADP + dUTP in the cytosol. Dudp Phosphotransferase (EC 2.7.4.6), encoded by cfd:CFNIH1_23965.
- trdox + NADPH + H+ ⇌ trdrd + NADP in the cytosol. Thioredoxin Reductase (Nadph) (EC 1.6.4.5, 1.8.1.9), encoded by sali:L593_11230 or chy:CHY_0560 or tac:Ta0984 or elm:ELI_0642 or mche:BB28_13670 or hdl:HALDL1_09755 or cfd:CFNIH1_14480 or git:C6V83_10585.
- UTP + Cytidine ⇌ UDP + CMP + H+ in the cytosol. UTP:cytidine 5'-phosphotransferase (EC 2.7.1.48), encoded by cfd:CFNIH1_21570 or dfs:HGD76_05400.
- dGTP + Cytidine ⇌ CMP + H+ + dGDP in the cytosol. dGTP:cytidine 5'-phosphotransferase (EC 2.7.1.48), encoded by cfd:CFNIH1_21570 or dfs:HGD76_05400.
- ATP + Cytidine ⇌ ADP + CMP + H+ in the cytosol. ATP:cytidine 5'-phosphotransferase (EC 2.7.1.-, 2.7.1.213, 2.7.1.48), encoded by cfd:CFNIH1_21570 or dfs:HGD76_05400.
- GTP + Cytidine ⇌ GDP + CMP + H+ in the cytosol. GTP:cytidine 5'-phosphotransferase (EC 2.7.1.-, 2.7.1.48), encoded by cfd:CFNIH1_21570 or dfs:HGD76_05400.
- dATP + Cytidine ⇌ dADP + CMP + H+ in the cytosol. dATP:cytidine 5'-phosphotransferase (EC 2.7.1.48), encoded by cfd:CFNIH1_21570 or dfs:HGD76_05400.
- S-Dihydroorotate + Chinone ⇌ Orotate + Quinol in the cytosol. (S)-dihydroorotate:quinone oxidoreductase (EC 1.3.5.2), encoded by cbra:A6J81_08070.
- dCMP + H2O → Deoxycytidine + Phosphate in the cytosol. 5'-Nucleotidase (Dcmp) (EC 3.1.3.-, 3.1.3.5), encoded by cbra:A6J81_22265 or cbra:A6J81_18920 or bpf:BpOF4_13975 or cbra:A6J81_16005 or bih:BIP78_1623 or cbra:A6J81_24770 or caf:AL524_09355 or cyo:CD187_17845 or cbra:A6J81_06990 or cbra:A6J81_07005 or cbra:A6J81_13600 or hip:CGSHiEE_04680 or nmk:CHR53_23625.
- H2O + CMP → Phosphate + Cytidine in the cytosol. Cytidine-5'-Monophosphate Phosphohydrolase (EC 3.1.3.5, 3.1.3.91), encoded by cbra:A6J81_22265 or cbra:A6J81_18920 or bpf:BpOF4_13975 or cbra:A6J81_16005 or bih:BIP78_1623 or caf:AL524_09355 or cyo:CD187_17845 or cbra:A6J81_06990 or cbra:A6J81_07005 or cbra:A6J81_13600 or hip:CGSHiEE_04680 or nmk:CHR53_23625.
- H2O + CMP ⇌ Cytosine + alpha-D-Ribose 5-phosphate in the cytosol. Cytidine-5'-Monophosphate Phosphoribohydrolase (EC 3.2.2.10), encoded by cbra:A6J81_22095.
- H2O + H+ + Cytosine → NH3 + Uracil in the cytosol. Cytosine aminohydrolase (EC 3.5.4.1), encoded by cbra:A6J81_19780 or hadh:FRZ61_25300.
- (2Z)-3-(carbamoylamino)prop-2-eneperoxoic acid + H2O ⇌ (2Z)-3-aminoprop-2-eneperoxoic acid + H+ + Carbamate in the cytosol. (Z)-3-ureidoacrylate-peracid amidohydrolase (EC 3.5.1.-, 3.5.1.110), encoded by pud:G9Q38_02655 or amc:MADE_000001022905.
- (2Z)-3-(carbamoylamino)prop-2-enoate + H2O → (2Z)-3-aminoprop-2-enoate + H+ + Carbamate in the cytosol. Ureidoacrylate Amidohydrolase (EC 3.5.1.110), encoded by pud:G9Q38_02655 or amc:MADE_000001022905.
- ATP + CMP + H+ ⇌ ADP + CDP in the cytosol. Cytidylate Kinase (EC 2.7.4.14, 2.7.4.25), encoded by cbra:A6J81_08215.
- ATP + CDP ⇌ ADP + CTP in the cytosol. ATP:CDP phosphotransferase (EC 2.7.4.6), encoded by cfd:CFNIH1_23965.
- CTP + H2O → PPi + CMP + 2 H+ in the cytosol. Ctp Diphosphohydrolase (Diphosphate-Forming) (EC 3.6.1.-, 3.6.1.65, 3.6.1.8), encoded by cbra:A6J81_22160.
- H2O + CTP + H+ ⇌ NH3 + UTP in the cytosol. CTP aminohydrolase (EC 3.5.4.13), encoded by cbra:A6J81_00740.
- H2O + ATP + L-Glutamine + UTP → ADP + Phosphate + L-Glutamate + CTP + 2 H+ in the cytosol. CTP synthase (EC 6.3.4.2), encoded by hhm:BN341_18130 or cwe:CO701_03500 or dda:Dd703_3700.
- ATP + NH3 + UTP → ADP + Phosphate + CTP + 2 H+ in the cytosol. Utp:Ammonia Ligase (Adp-Forming) (EC 6.3.4.2), encoded by hhm:BN341_18130 or cwe:CO701_03500 or dda:Dd703_3700.
- H2O + UTP → PPi + 2 H+ + UMP in the cytosol. Uridine triphosphate pyrophosphohydrolase (EC 3.6.1.19, 3.6.1.8), encoded by cbra:A6J81_22160.
- ATP + UDP ⇌ ADP + UTP in the cytosol. ATP:UDP phosphotransferase (EC 2.7.4.6), encoded by cfd:CFNIH1_23965.
- 2',3'-Cyclic UMP + H2O ⇌ 3'-UMP + H+ in the cytosol. 2',3'-Cyclic UMP 3'-nucleotidohydrolase (EC 3.1.4.16), encoded by cbra:A6J81_14430 or nmk:CHR53_23625.
- H2O + 3'-UMP → Phosphate + Uridine in the cytosol. 3'-nucleotidase (3'-UMP) (EC 3.1.3.6), encoded by cbra:A6J81_14430 or nmk:CHR53_23625.
- 2',3'-Cyclic CMP + H2O ⇌ 3'-CMP + H+ in the cytosol. 2',3'-Cyclic CMP 3'-nucleotidohydrolase (EC 3.1.4.16), encoded by cbra:A6J81_14430 or nmk:CHR53_23625.
- H2O + 3'-CMP → Phosphate + Cytidine in the cytosol. 3'-nucleotidase (3'-cMP) (EC 3.1.3.6), encoded by cbra:A6J81_14430 or nmk:CHR53_23625.
- Hydracrylic acid + NADP ⇌ NADPH + H+ + 3-Oxopropanoate in the cytosol. 3-Hydroxypropionate:Nadp+ Oxidoreductase (EC 1.1.1.-, 1.1.1.298), encoded by cbra:A6J81_03970.
- H+ + Orotidylic acid → CO2 + UMP in the cytosol. ODCase (EC 4.1.1.23), encoded by mmyr:MXMO3_00261 or cbra:A6J81_05270.
- H2O + UDP-glucose → 2 H+ + Glucose-1-phosphate + UMP in the cytosol. Udpglucose Pyrophosphohydrolase (EC 3.6.1.45, 3.6.1.8, 3.6.1.9), encoded by cbra:A6J81_22160.
- 2'-Deoxy-5-hydroxymethylcytidine-5'-diphosphate + ATP ⇌ 2'-Deoxy-5-hydroxymethylcytidine-5'-triphosphate + ADP in the cytosol. Atp:2'-Deoxy-5-Hydroxymethylcytidine-5'-Diphosphate Phosphotransferase (EC 2.7.4.6), encoded by cfd:CFNIH1_23965.